Pathway: Ascorbate and aldarate metabolism - Streptomyces tubercidicus
KEGG pathway stud00053
Organism: Streptomyces tubercidicus (Prokaryotes > Bacteria > Actinomycetota > Streptomyces)
The steps and any description are KEGG's general ones. This genome's genes are matched to them by orthology.
Class: Metabolism > Carbohydrate metabolism

[Reactions]
- UDP-glucose => UDP-glucuronate. UDP-glucose + H2O + 2 NAD+ <=> UDP-glucuronate + 2 NADH + 2 H+ (R00286, EC 1.1.1.22). Catalysed by UDPglucose 6-dehydrogenase: STRTU_004347, STRTU_004666.
- L-Galactose => L-Galactono-1,4-lactone. L-Galactose + NAD+ <=> L-Galactono-1,4-lactone + NADH + H+ (R07675, EC 1.1.1.122). Catalysed by D-threo-aldose 1-dehydrogenase: STRTU_005763, STRTU_006437.
- D-Glucuronolactone <=> D-Glucarate. D-Glucuronolactone + NAD+ + 2 H2O <=> D-Glucarate + NADH + H+ (R02957, EC 1.2.1.3). Catalysed by aldehyde dehydrogenase (NAD+): STRTU_002559, STRTU_003068, STRTU_005024, STRTU_005692.
- 2,5-Dioxopentanoate <=> 2-Oxoglutarate. 2,5-Dioxopentanoate + NADP+ + H2O <=> 2-Oxoglutarate + NADPH + H+ (R00264, EC 1.2.1.3). Catalysed by aldehyde dehydrogenase (NAD+): STRTU_002559, STRTU_003068, STRTU_005024, STRTU_005692.
- D-Galacturonate => D-Galactaro-1,5-lactone. D-Galacturonate + NAD+ <=> D-Galactaro-1,5-lactone + NADH + H+ (R10841, EC 1.1.1.203). Catalysed by uronate dehydrogenase: STRTU_005508.

[Compounds on the reference map, across all species]
Pyruvate; 2-Oxoglutarate; UDP-glucose; Ascorbate; GDP-mannose; myo-Inositol; UDP-glucuronate; D-Glucuronate; D-Arabinose; D-Xylulose 5-phosphate; L-Arabinose; D-Galacturonate; 2,5-Dioxopentanoate; L-Arabinonate; D-Tagaturonate; UDP-D-galacturonate; 3-Dehydro-L-gulonate; D-Arabinono-1,4-lactone; 5-Dehydro-4-deoxy-D-glucarate; 2-Dehydro-3-deoxy-L-arabinonate; L-Gulonate; D-Glucarate; D-Arabinonate; D-Galactarate; L-Gulono-1,4-lactone; Monodehydroascorbate; L-Ribulose 5-phosphate; L-Arabinono-1,4-lactone; L-Galactono-1,4-lactone; 2-Hydroxy-3-oxopropanoate; Threonate; L-Galactose; GDP-L-galactose; D-Glucuronolactone; beta-D-Glucuronoside; 3-Dehydro-L-threonate; L-xylo-Hexulonolactone; L-Xylulose 5-phosphate; 2-Dehydro-3-deoxy-D-xylonate; 2-Dehydro-3-deoxy-D-glucarate; 1-Phospho-alpha-D-galacturonate; (4R,5S)-4,5,6-Trihydroxy-2,3-dioxohexanoate; D-Glucuronate 1-phosphate; L-Xylonate; L-Lyxonate; Dehydroascorbate; Dehydro-D-arabinono-1,4-lactone; 3-Dehydro-L-gulonate 6-phosphate; L-Gulose; L-Gulose 1-phosphate; GDP-L-gulose; beta-L-Galactose 1-phosphate; L-Galactonate; L-Ascorbate 6-phosphate; D-Galactaro-1,5-lactone; D-Galactaro-1,4-lactone; L-Galactono-1,5-lactone

[Related pathways]
- Citrate cycle (TCA cycle); Pentose and glucuronate interconversions; Fructose and mannose metabolism; Amino sugar and nucleotide sugar metabolism; Glyoxylate and dicarboxylate metabolism
